1,6-anhydro-N-acetylmuramate degradation in Actinopolymorpha singaporensis

Class: Amino-sugar metabolism. Proteins placed by automatic annotation (unreviewed entries).

Member: anhydro-N-acetylmuramic acid kinase (EC 2.7.1.170). Genes: anmK (SAMN04489717_1029, A0A1H1MZE8)
  1,6-anhydro-N-acetyl-beta-muramate + ATP + H2O = N-acetyl-D-muramate 6-phosphate + ADP + H(+) [RHEA:24952]
